# Rab2a
Organism: Mus musculus (translated from human by orthology)
Identifier: P53994
Protein name: Ras-related protein Rab-2A

Regulation collected from pathway and interaction resources:
- Foxp3 (Forkhead box protein P3) regulates transcription of Rab2a [HTRIdb; PMID 20554955]
- Binding partners, no direction known: Blzf1 [HINT, HPRD, HuRI, IntAct; PMID 11739401, 25416956, 31515488, 32296183]; Fam114a1 [HuRI, IntAct; PMID 25416956, 31515488, 32296183]; Garin1a [HINT, HuRI, IntAct; PMID 33961781, 32296183]; Gdi2 [HINT, HPRD, SPIKE; PMID 10512627, 35271311, 16189514]; Golga2 [HINT, HPRD, IntAct, Lit-BM-17, SPIKE; PMID 11739401, 35271311, 16189514, 25416956, 32296183]; Gorasp2 [HINT, HPRD, SPIKE; PMID 11739401, 35271311, 16713569]; Stambpl1 [HuRI, IntAct; PMID 21516116, 25416956, 32296183]; Tbc1d25 [HINT, HuRI; PMID 16923123]